Target: A6HTC4
Organism: Rattus norvegicus (translated from human by orthology)
Evidence: text mining, prediction, high-throughput screens or automatic expansion of pathway diagrams; not curated as such by hand
Identifier: A6HTC4

Text-mined or predicted regulation:
- Transcription factors without a cited paper, each regulates transcription of A6HTC4: A0A8I5ZMQ8, A6IHU9, Egr1, Fos, Foxa1, Gata3, Prdm14, Tp53, Zfp263 [PAZAR, DoRothEA confidence D]; A6ILF7, Atf2, B0BMU5, Hsf1, Relb, Sp4 [ReMap, DoRothEA confidence D]; Tfap2c [JASPAR, PAZAR, DoRothEA confidence C]